One subsystem of EMBL GEMs Micromonospora siamensis DSM 45097, a genome-scale metabolic model of Micromonospora siamensis DSM 45097: 6 reactions and 5 genes.
The model file names no subsystems; reactions are grouped by the subsystem or pathway that their identifiers have in BiGG, VMH, KEGG or MetaCyc, so a group may be only a fragment of its pathway.

reaction | equation | compartment | EC | gene rule | PMID
Lysine oxygenase | L-Lysine + O2 → CO2 + H+ + H2O + 5-Aminopentanamide | cytosol | 1.13.12.2 | - | -
APENTAMAH | H2O + 5-Aminopentanamide → 5-Aminopentanoate + Ammonia | cytosol | 3.5.1.30 | WP_088973870.1 | -
5-aminopentanoate:2-oxoglutarate aminotransferase | 2-Oxoglutarate + 5-Aminopentanoate ⇌ L-Glutamate + 5-Oxopentanoate | cytosol | 2.6.1.48 | - | -
Glutarate-semialdehyde:NAD+ oxidoreductase | H2O + NAD+ + 5-Oxopentanoate → 2 H+ + NADH + Glutarate | cytosol | 1.2.1.20 | WP_007464836.1 or WP_088969937.1 or WP_088972914.1 | -
Glutaryl-CoA synthetase | ATP + CoA + Glutarate → ADP + Phosphate + Glutaryl-CoA | cytosol | 6.2.1.6 | - | -
Glutaryl-CoA dehydrogenase (citosol) | FAD + H+ + Glutaryl-CoA → Crotonoyl-CoA + CO2 + FADH2 | cytosol | 1.3.99.7 | WP_088969492.1 | -

Genes: WP_088973870.1, WP_088969492.1, WP_007464836.1, WP_088969937.1, WP_088972914.1

Subsystem: Lysine metabolism